Pathway: O-Antigen nucleotide sugar biosynthesis - Pseudomonas allii To-1
KEGG pathway pdal00541
Organism: Pseudomonas allii To-1 (Prokaryotes > Bacteria > other Gammaproteobacteria > Pseudomonadales)
The steps and any description are KEGG's general ones. This genome's genes are matched to them by orthology.
Only part of this genome's gene assignments is listed here.
Class: Metabolism > Glycan biosynthesis and metabolism

[Reactions]
N-Acetyl-alpha-D-glucosamine 1-phosphate => UDP-N-acetyl-alpha-D-glucosamine. UTP + N-Acetyl-alpha-D-glucosamine 1-phosphate <=> Diphosphate + UDP-N-acetyl-alpha-D-glucosamine (R00416, EC 2.7.7.23). Catalysed by bifunctional UDP-N-acetylglucosamine pyrophosphorylase / glucosamine-1-phosphate N-acetyltransferase: glmU (PALTO1_59200).
